DTTP biosynthesis in Natronoglycomyces albus

Class: Pyrimidine metabolism. Proteins placed by automatic annotation (unreviewed entries).

Member: thymidylate synthase (FAD) (EC 2.1.1.148). Genes: thyX (JQS30_10930, A0A895XKH3)
  dUMP + (6R)-5,10-methylene-5,6,7,8-tetrahydrofolate + NADPH + H(+) = dTMP + (6S)-5,6,7,8-tetrahydrofolate + NADP(+) [RHEA:29043]
